Miscellaneous in Eggerthella lenta Valencia
Subsystem of AGORA2 Eggerthella lenta Valencia, a genome-scale metabolic model of Eggerthella lenta Valencia, version 2.01. It holds 8 reactions and 10 genes.

1. cyclic 2,3-diphosphoglycerate synthase (CSDPGS)
   2,3-bisphosphonato-D-glycerate(5-) + ATP + H+ ⇌ ADP + Cyclic 2,3-bisphospho-D-glycerate + phosphate  (cytosol)
   Genes: Eggerthella_lenta_Valencia.CDS.343_CDS or Eggerthella_lenta_Valencia.CDS.343

2. D-Glyceraldehyde 3-phosphate phosphatase (GLYALDPP)
   L-arginine + Glyceraldehyde 3-phosphate ⇌ H+ + L-N2-(2-Carboxyethyl)arginine + phosphate  (cytosol)
   Genes: Eggerthella_lenta_Valencia.CDS.1653 or Eggerthella_lenta_Valencia.CDS.1653_CDS

3. Carboxylic Acid Dissociation (H2CO3D), EC 4.2.1.1
   CO2 + H2O ⇌ H+ + Bicarbonate  (cytosol)
   Genes: Eggerthella_lenta_Valencia.CDS.1265_CDS or Eggerthella_lenta_Valencia.CDS.1265
   MetaNetX MNXR2856

4. alcohol:NAD+ oxidoreductase (OHNADOR)
   2-Hydroxymethylnaphthalene + NAD+ ⇌ 2-Naphthaldehyde + H+ + NADH  (cytosol)
   Genes: Eggerthella_lenta_Valencia.CDS.2341_CDS or Eggerthella_lenta_Valencia.CDS.2341

5. alcohol:NAD+ oxidoreductase (OHOR)
   1-Hydroxymethylnaphthalene + NAD+ ⇌ 1-Naphthaldehyde + H+ + NADH  (cytosol)
   Genes: Eggerthella_lenta_Valencia.CDS.2341 or Eggerthella_lenta_Valencia.CDS.2341_CDS

6. primary_alcohol:NAD+ oxidoreductase (POHNADOR)
   Primary alcohol + NAD+ ⇌ Aldehyde + H+ + NADH  (cytosol)
   Genes: Eggerthella_lenta_Valencia.CDS.2341 or Eggerthella_lenta_Valencia.CDS.2341_CDS

7. Peroxidase (Multiple Substrates) (PRDX), EC 1.11.1.21, 1.11.1.6, 1.11.1.7
   Hydrogen peroxide + methanol → formaldehyde + 2 H2O  (cytosol)
   Genes: Eggerthella_lenta_Valencia.CDS.2866_CDS or Eggerthella_lenta_Valencia.CDS.2866
   Rhea 30694; KEGG R00602; MetaNetX MNXR103159

8. Secondary_alcohol:NAD+ oxidoreductase (SOHOR)
   Secondary alcohol + NAD+ ⇌ H+ + Ketone + NADH  (cytosol)
   Genes: Eggerthella_lenta_Valencia.CDS.2341 or Eggerthella_lenta_Valencia.CDS.2341_CDS

Genes: Eggerthella_lenta_Valencia.CDS.343_CDS, Eggerthella_lenta_Valencia.CDS.343, Eggerthella_lenta_Valencia.CDS.1653, Eggerthella_lenta_Valencia.CDS.1653_CDS, Eggerthella_lenta_Valencia.CDS.1265_CDS, Eggerthella_lenta_Valencia.CDS.1265, Eggerthella_lenta_Valencia.CDS.2341_CDS, Eggerthella_lenta_Valencia.CDS.2341, Eggerthella_lenta_Valencia.CDS.2866_CDS, Eggerthella_lenta_Valencia.CDS.2866